Sphingolipid metabolism - Bacillus licheniformis ATCC 14580
KEGG pathway bli00600
Organism: Bacillus licheniformis ATCC 14580 (Prokaryotes > Bacteria > Bacilli > Bacillus)
Genes are placed on KEGG's reference pathway by orthology. The organism may not use every step.
Class: Metabolism > Lipid metabolism

Reactions
- Digalactosylceramide => Galactosylceramide. Digalactosylceramide + H2O <=> Galactosylceramide + D-Galactose (R04019, EC 3.2.1.22). Catalysed by alpha-galactosidase: melA (BL01356).
- Lactosylceramide => Glucosylceramide. Lactosylceramide + H2O <=> Glucosylceramide + D-Galactose (R03355, EC 3.2.1.23). Catalysed by beta-galactosidase: yesZ (BL03780).
- alpha-D-Galactosyl-(1->4)-beta-D-galactosyl-(1->4)-beta-D-glucosyl-(1<->1)-ceramide => Lactosylceramide. alpha-D-Galactosyl-(1->4)-beta-D-galactosyl-(1->4)-beta-D-glucosyl-(1<->1)-ceramide + H2O <=> D-Galactose + Lactosylceramide (R03618, EC 3.2.1.22). Catalysed by alpha-galactosidase: melA.
